Photosynthesis > photophosphorylation > chlororespiration > NADH dehydrogenase-like (NDH) complex > subcomplex A > component NdhL
Miscanthus sinensis, MapMan bin assignment (PLAZA 5.0)

Identifier: 1.1.8.1.2.5
Parent bin: Photosynthesis > photophosphorylation > chlororespiration > NADH dehydrogenase-like (NDH) complex > subcomplex A

Genes assigned to this bin (2):
- Misin03G163900
- Misin04G192800
